A KEGG organism pathway
Organism: Vibrio ziniensis (Prokaryotes > Bacteria > other Gammaproteobacteria > Vibrio)
Genes are placed on KEGG's reference pathway by orthology. The organism may not use every step.
Only part of this genome's gene assignments is listed here.

## Reactions
  D-Mannose 6-phosphate <=> D-Mannose 1-phosphate (R01818, EC 5.4.2.8). Catalysed by phosphomannomutase: G5S32_18425.
  D-Fructose 6-phosphate => D-Fructose 1,6-bisphosphate. ATP + D-Fructose 6-phosphate <=> ADP + D-Fructose 1,6-bisphosphate (R00756, EC 2.7.1.11). Catalysed by 6-phosphofructokinase 1: pfkA (G5S32_00915).
  D-Fructose 1,6-bisphosphate => D-Fructose 6-phosphate. D-Fructose 1,6-bisphosphate + H2O <=> D-Fructose 6-phosphate + Orthophosphate (R00762, EC 3.1.3.11). Catalysed by fructose-1,6-bisphosphatase II: glpX (G5S32_00920); fructose-1,6-bisphosphatase I: fbp (G5S32_01615).
  D-Fructose 1,6-bisphosphate <=> D-Glyceraldehyde 3-phosphate. D-Fructose 1,6-bisphosphate <=> Glycerone phosphate + D-Glyceraldehyde 3-phosphate (R01068, EC 4.1.2.13). Catalysed by fructose-bisphosphate aldolase, class II: fbaA (G5S32_12575).
  D-Glyceraldehyde 3-phosphate <=> Glycerone phosphate (R01015, EC 5.3.1.1). Catalysed by triosephosphate isomerase (TIM): tpiA (G5S32_01000).
  D-Fructose 1-phosphate <=> Glycerone phosphate + D-Glyceraldehyde (R02568, EC 4.1.2.13). Catalysed by fructose-bisphosphate aldolase, class II: fbaA.
  D-Fructose 1-phosphate => D-Fructose 1,6-bisphosphate. ATP + D-Fructose 1-phosphate <=> ADP + D-Fructose 1,6-bisphosphate (R13203, EC 2.7.1.56). Catalysed by 1-phosphofructokinase: pfkB (G5S32_15325).
  D-Fructose => D-Fructose 1-phosphate. Protein N(pi)-phospho-L-histidine + D-Fructose <=> Protein histidine + D-Fructose 1-phosphate (R03232, EC 2.7.1.202). Catalysed by fructose PTS system EIIBC or EIIC component: fruA (G5S32_15330).
  L-Rhamnose <=> L-Rhamnulose (R02437, EC 5.3.1.14). Catalysed by L-rhamnose isomerase: G5S32_14600.
  L-Rhamnulose => L-Rhamnulose 1-phosphate. ATP + L-Rhamnulose <=> ADP + L-Rhamnulose 1-phosphate (R03014, EC 2.7.1.5). Catalysed by rhamnulokinase: rhaB (G5S32_14595).
  L-Rhamnulose 1-phosphate => (S)-Lactaldehyde + Glycerone phosphate. L-Rhamnulose 1-phosphate <=> Glycerone phosphate + (S)-Lactaldehyde (R02263, EC 4.1.2.19). Catalysed by rhamnulose-1-phosphate aldolase: rhaD (G5S32_14605).
  D-Mannitol 1-phosphate <=> Mannitol. D-Mannitol 1-phosphate + H2O <=> Mannitol + Orthophosphate (R02167, EC 3.1.3.22). Catalysed by mannitol-1-/sugar-/sorbitol-6-/2-deoxyglucose-6-phosphatase: hxpB (G5S32_09595).

This pathway is Fructose and mannose metabolism - Vibrio ziniensis.
KEGG pathway vzi00051
Class: Metabolism > Carbohydrate metabolism
